Protein biosynthesis > organelle machinery > plastidial ribosome > large ribosomal subunit proteome > component psRPL11
Helianthus annuus, MapMan bin assignment (PLAZA 5.0)

Identifier: 17.7.2.1.9
Parent bin: Protein biosynthesis > organelle machinery > plastidial ribosome > large ribosomal subunit proteome

Genes assigned to this bin (2):
- HanXRQChr07g0203121
- HanXRQChr14g0459431
